CoA synthesis in Helicobacter bilis WiWa
Subsystem of AGORA2 Helicobacter bilis WiWa, a genome-scale metabolic model of Helicobacter bilis WiWa, version 2.01. It holds 12 reactions and 11 genes.
Reactions are grouped by the subsystem they have in other AGORA2 strains.

reaction | equation | compartment | EC | gene rule | PMID
ACPS1: acyl-carrier protein synthase | apoprotein + Coenzyme A => acyl carrier protein + proton + adenosine 3,5-bismonophosphate(4-) | cytoplasm | 2.7.8.7 | C826_RS07185 | -
r0578: ATP:Pantothenate 4-Phosphotransferase | ATP + pantetheine <=> ADP + proton + Pantetheine 4-phosphate | cytoplasm | 2.7.1.33 | 1235804.3.2560_9.peg | -
PTPAT: Phosphopantetheine Adenylyltransferase (Ec 2.7.7.3) | ATP + proton + Pantetheine 4-phosphate => Dephospho-CoA + Diphosphate | cytoplasm | - | 1235804.3.419_15.peg | -
DPCOAK: Dephospho Coenzyme A Kinase | ATP + Dephospho-CoA => ADP + Coenzyme A + proton | cytoplasm | 2.7.1.24 | 1235804.3.236_12.peg | -
2DHPL: 2 dehydropantoate formaldehyde lyase 3 methyl 2 oxobutanoate forming | 2-Dehydropantoate <=> 3-methyl-2-oxobutanoate + formaldehyde | cytoplasm | - | C826_RS05775 | -
MOHMT: 3-methyl-2-oxobutanoate hydroxymethyltransferase | 3-methyl-2-oxobutanoate + Water + 5,10-Methylenetetrahydrofolate => 2-Dehydropantoate + 5,6,7,8-Tetrahydrofolate | cytoplasm | 2.1.2.11 | 1235804.3.132.peg | -
DPRr: 2 dehydropantoate 2 reductase | 2-Dehydropantoate + proton + Nicotinamide adenine dinucleotide phosphate - reduced <=> Nicotinamide adenine dinucleotide phosphate + (R)-Pantoate | cytoplasm | 1.1.1.169 | ilvC or C826_RS08420 | -
PANTS: pantothenate synthase | beta-alanine + ATP + (R)-Pantoate => AMP + proton + (R)-Pantothenate + Diphosphate | cytoplasm | 6.3.2.1 | 1235804.3.565.peg | -
PNTK: Pantothenate Kinase | ATP + (R)-Pantothenate => D-4-Phosphopantothenate + ADP + proton | cytoplasm | 2.7.1.33 | 1235804.3.2560_9.peg | -
PPNCL3: Phosphopantothenate-Cysteine Ligase | D-4-Phosphopantothenate + ATP + L-cysteine => N-((R)-4-Phosphopantothenoyl)-L-cysteine + AMP + proton + Diphosphate | cytoplasm | 6.3.2.-, 6.3.2.5 | C826_RS10035 | -
PPCDC: Phosphopantothenoylcysteine Decarboxylase | N-((R)-4-Phosphopantothenoyl)-L-cysteine + proton => Carbon dioxide + Pantetheine 4-phosphate | cytoplasm | 4.1.1.36 | 1235804.3.2041.peg | -
r0671: (R)-4-Phosphopantothenate:L-Cysteine Ligase Ec:6.3.2.5 | D-4-Phosphopantothenate + CTP + L-cysteine => N-((R)-4-Phosphopantothenoyl)-L-cysteine + CMP + proton + Diphosphate | cytoplasm | 6.3.2.5 | 1235804.3.2041.peg | -

Genes: C826_RS05775, C826_RS07185, 1235804.3.236_12.peg, ilvC, C826_RS08420, 1235804.3.132.peg, 1235804.3.565.peg, 1235804.3.2560_9.peg, 1235804.3.2041.peg, C826_RS10035, 1235804.3.419_15.peg